Organism: Clohesyomyces aquaticus. Proteins placed by automatic annotation (unreviewed entries).

Sub-pathway: CO(2) and NH(3) from urea (urease route)
Step 1 of 1: urease (EC 3.5.1.5). Genes: BCR34DRAFT_622749 (A0A1Y1ZZU1)
  urea + 2 H2O + H(+) = hydrogencarbonate + 2 NH4(+) [RHEA:20557]

Pathway: urea degradation (nitrogen metabolism) in Clohesyomyces aquaticus.
